Biotin biosynthesis in Aquitalea magnusonii H3

Genome GCF_002217795.2 (Betaproteobacteria); 7 of 8 orthologous groups present.

- UbiE, Ubiquinone/menaquinone biosynthesis C-methylase UbiE/MenG (COG2226): DLM_RS00850 (WP_045845476.1, 244 aa), DLM_RS02160 (WP_089084998.1, 253 aa), DLM_RS12410 (WP_089086081.1, 253 aa), DLM_RS14765 (WP_089085726.1, 250 aa), DLM_RS17415 (WP_089085170.1, 233 aa), DLM_RS17900 (WP_089083599.1, 200 aa), DLM_RS19765 (WP_089082419.1, 309 aa), DLM_RS20935 (WP_089082956.1, 304 aa)
- CypX, Cytochrome P450 (COG2124; EC 1.14.14.46): DLM_RS06810 (WP_089084755.1, 366 aa), DLM_RS06835 (WP_089084760.1, 405 aa)
- BioF, 7-keto-8-aminopelargonate synthetase (COG0156; EC 2.3.1.47): DLM_RS15155 (WP_089085764.1, 399 aa), DLM_RS20920 (WP_089082959.1, 384 aa)
- BioA, Adenosylmethionine-8-amino-7-oxononanoate aminotransferase (COG0161; EC 2.6.1.62): DLM_RS03085 (WP_089082665.1, 443 aa), DLM_RS05680 (WP_089085350.1, 459 aa), DLM_RS08320 (WP_089083506.1, 460 aa), DLM_RS11910 (WP_089086163.1, 446 aa), DLM_RS21880 (WP_089082806.1, 449 aa)
- BioD, Dethiobiotin synthetase (COG0132; EC 6.3.3.3): DLM_RS18730 (WP_089082632.1, 214 aa)
- BioB, Biotin synthase (COG0502; EC 2.8.1.6): DLM_RS20915 (WP_089082960.1, 327 aa)
- BirA2, Biotin-protein ligase (COG0340; EC 6.3.4.15): DLM_RS19150 (WP_089082527.1, 322 aa)
Not found in this genome: BioW (COG1424)
